Organism: Physcomitrium patens
Source: MapMan bin assignment (MapMan store resource 542)

Genes assigned to this bin (1):
- pp3c14_11860v3.1

MapMan bin: Carbohydrate metabolism > starch metabolism > biosynthesis > ISA1-ISA2 isoamylase-type starch debranching complex > component ISA1
Identifier: 3.2.2.6.1
Parent bin: Carbohydrate metabolism > starch metabolism > biosynthesis > ISA1-ISA2 isoamylase-type starch debranching complex
